Riboflavin biosynthesis in Thermochromatium tepidum ATCC 43061

Class: Cofactor biosynthesis. Proteins placed by automatic annotation (unreviewed entries).

Sub-pathway: 2-hydroxy-3-oxobutyl phosphate from D-ribulose 5-phosphate
Step 1 of 1: 3,4-dihydroxy-2-butanone-4-phosphate synthase (EC 4.1.99.12). Genes: ribB (E6P07_01645, A0A6I6DYG6)
  D-ribulose 5-phosphate = (2S)-2-hydroxy-3-oxobutyl phosphate + formate + H(+) [RHEA:18457]

Sub-pathway: 5-amino-6-(D-ribitylamino)uracil from GTP
Step 2 of 4: diaminohydroxyphosphoribosylaminopyrimidine deaminase (EC 3.5.4.26); 5-amino-6-(5-phosphoribosylamino)uracil reductase (EC 1.1.1.193). Genes: ribD (E6P07_01635, A0A6I6E1U1)
  2,5-diamino-6-hydroxy-4-(5-phosphoribosylamino)-pyrimidine + H2O + H(+) = 5-amino-6-(5-phospho-D-ribosylamino)uracil + NH4(+) [RHEA:21868]
  5-amino-6-(5-phospho-D-ribitylamino)uracil + NADP(+) = 5-amino-6-(5-phospho-D-ribosylamino)uracil + NADPH + H(+) [RHEA:17845]

Sub-pathway: riboflavin from 2-hydroxy-3-oxobutyl phosphate and 5-amino-6-(D-ribitylamino)uracil
Step 1 of 2: 6,7-dimethyl-8-ribityllumazine synthase (EC 2.5.1.78). Genes: ribE (E6P07_01650, A0A6I6E8Y9)
  (2S)-2-hydroxy-3-oxobutyl phosphate + 5-amino-6-(D-ribitylamino)uracil = 6,7-dimethyl-8-(1-D-ribityl)lumazine + phosphate + 2 H2O + H(+) [RHEA:26152]
